4-aminobutanoate degradation IV

Organism: Oryza punctata
Source: OpunctataCyc enzyme list, placed on PMN pathways by enzyme name (computationally predicted pathway/genome database)

Identifier: PWY-6473
Synonyms: GABA metabolism during fruit ripening; 4-aminobutyrate degradation IV; 4-aminobutanoic acid degradation IV
Pathway class: 4-Aminobutanoate Degradation
Evidence in the reference record: computational

Summary (from the reference record of this pathway):
General background: 4-aminobutyrate (syn. γ-aminobutyrate - GABA), a non-protein amino acid represents an important component of the free amino acid pool in plants [PMID 10529826]. It has been demonstrated that GABA is involved in many physiological incidents in plants such as stress protection, contribution to C:N balance, regulation of cytosolic pH, defense against pathogens, and a role of osmoregulation in the cell (for comprehensive review see [PMID 15003233]. In addition a new role has been attributed to GABA, the role of a signaling compound involved in plant glutamate regulation [PMID 14624837] [PMID 15003233]. About the pathway: The degradation of γ:-aminobutyrate (also referred to as GABA shunt) comprises basically three enzymatic steps, a decarboyxlation step from glutamate (compare L-glutamate degradation IV), a transamination step that converts GABA into succinic semialdehyde followed by a dehydrogenase that forms succinate. Succinate than may enter the TCA cycle II (plants and fungi) which is a central component of carbohydrate metabolism. The following enzyme, succinic semialdehyde dehydrogenase (SSADH) can catalyze the turnover of the semialdehyde to succinate either using NAD or NADP as cofactors. So far only the NAD-dependent succinic semialdehyde dehydrogenase has been identified and characterized in <Arabidopsis thaliana [PMID 12740438] [PMID 10517851]. Arabiodpsis mutants deficient in SSADH are characterized by the accumulation of reactive oxygen intermediates (ROI) that causes necrotic lesions and dwarfism. Moreover these plants accumulate γ-hydroxybutyrate a side product which may be the reason for observed aberrant phenotypes indicating a possible relationship between GABA shunt and the occurrence of ROI [PMID 15642352]. About This Pathway 4-aminobutanoate is a neurotransmitter inhibitor and is known to lower the blood pressure in humans [PMID 12627188]. The foods containing 4-aminobutanoate or GABA receives a lot of attention due to their known human health benefits. Wheat germ, wine and chocolate are some of the food products containing 4-aminobutanoate. Several plants synthesize GABA under stress conditions such as anaerobic conditions, low pH, low or high temperatures, darkness, and mechanical manipulation. GABA in plants provides protection against oxidative stress, and is also involved in pollen growth and development. Solanum lycopersicum plants have relatively higher levels of GABA [PMID 17955994], the molecular mechanism underlying GABA accumulation and catabolism is only now being revealed with several enzymes in this pathways being cloned and characterized [PMID 18713763]. It is currently assumed that the main GABA transaminase in plants utilizes pyruvate rather than 2-ketoglutarate. In Arabidopsis thaliana, only the AT3G22200-LER gene, which encodes a pyruvate-dependent transminase (GABA-TP), have been isolated. In an in vitro study, recombinant Arabidopsis GABA-TP used pyruvate and glyoxylate but not 2;-ketoglutarate as an amine acceptor. The GABA contents in flowers of an Arabidopsis GABA-TP-disrupted mutant were 100-fold higher than those measured in wild-type plants [PMID 12859897]. Transaminase activity has also been studied in soybean seeds, rice roots, tobacco leaves, radish mature leaves, tomato leaves and potato tubers, and in all of these cases, pyruvate-dependent activities were 1.2-19 times higher than 2-ketoglutarate-dependent activities [PMID 16658005, 16663565]. The dehydrogenases studied from plants so far appear to prefer NAD [PMID 18713763].

Reactions in order:
1. 4-aminobutanoate + pyruvate => succinate semialdehyde + L-alanine (EC 2.6.1.96; RXN-6902)
   enzyme: gamma aminobutyrate transaminase, encoded by OPUNC08G05760, OPUNC02G00450, OPUNC04G22690
2. succinate semialdehyde + H2O + NAD+ => succinate + NADH + 2 H+ (EC 1.2.1.24; SUCCINATE-SEMIALDEHYDE-DEHYDROGENASE-RXN)
   enzyme: succinate semialdehyde dehydrogenase (NAD+), encoded by OPUNC02G04760

Genes (4): OPUNC08G05760, OPUNC02G00450, OPUNC04G22690, OPUNC02G04760
